# Lipid metabolism > lipid degradation > fatty acid degradation > glyoxylate cycle > acetate-malate shunt

Organism: Cardamine hirsuta
Source: MapMan bin assignment (PLAZA 5.0)

Lipid metabolism > lipid degradation > fatty acid degradation > glyoxylate cycle > acetate-malate shunt > peroxisomal acetyl-CoA synthetase (ACN/BZU) (1):
- CARHR092190

Identifier: 5.7.3.6.6
Parent bin: Lipid metabolism > lipid degradation > fatty acid degradation > glyoxylate cycle
Child terms with annotated genes: Lipid metabolism > lipid degradation > fatty acid degradation > glyoxylate cycle > acetate-malate shunt > peroxisomal acetyl-CoA synthetase (ACN/BZU) (1)
